# Histidine metabolism - Hyphomicrobium denitrificans ATCC 51888
KEGG pathway hdn00340
Organism: Hyphomicrobium denitrificans ATCC 51888 (Prokaryotes > Bacteria > Alphaproteobacteria > Hyphomicrobium)
Genes are placed on KEGG's reference pathway by orthology. The organism may not use every step.
Class: Metabolism > Amino acid metabolism

Histidine biosynthesis, PRPP => histidine (module M00026, complete in this genome)
(1) 5-Phospho-alpha-D-ribose 1-diphosphate <=> 1-(5-Phospho-D-ribosyl)-ATP. 1-(5-Phospho-D-ribosyl)-ATP + Diphosphate <=> ATP + 5-Phospho-alpha-D-ribose 1-diphosphate (R01071, EC 2.4.2.17). Catalysed by ATP phosphoribosyltransferase: Hden_2573; ATP phosphoribosyltransferase regulatory subunit: Hden_2574.
(2) 1-(5-Phospho-D-ribosyl)-ATP => Phosphoribosyl-AMP. 1-(5-Phospho-D-ribosyl)-ATP + H2O <=> Phosphoribosyl-AMP + Diphosphate (R04035, EC 3.6.1.31). Catalysed by phosphoribosyl-ATP pyrophosphohydrolase: Hden_3285.
(3) Phosphoribosyl-AMP => 5-(5-Phospho-D-ribosylaminoformimino)-1-(5-phosphoribosyl)-imidazole-4-carboxamide. Phosphoribosyl-AMP + H2O <=> 5-(5-Phospho-D-ribosylaminoformimino)-1-(5-phosphoribosyl)-imidazole-4-carboxamide (R04037, EC 3.5.4.19). Catalysed by phosphoribosyl-AMP cyclohydrolase: Hden_1787.
(4) 5-(5-Phospho-D-ribosylaminoformimino)-1-(5-phosphoribosyl)-imidazole-4-carboxamide <=> N-(5'-Phospho-D-1'-ribulosylformimino)-5-amino-1-(5''-phospho-D-ribosyl)-4-imidazolecarboxamide (R04640, EC 5.3.1.16). Catalysed by phosphoribosylformimino-5-aminoimidazole carboxamide ribotide isomerase: Hden_3354; phosphoribosyl isomerase A: Hden_1473.
(5) N-(5'-Phospho-D-1'-ribulosylformimino)-5-amino-1-(5''-phospho-D-ribosyl)-4-imidazolecarboxamide => D-erythro-1-(Imidazol-4-yl)glycerol 3-phosphate. N-(5'-Phospho-D-1'-ribulosylformimino)-5-amino-1-(5''-phospho-D-ribosyl)-4-imidazolecarboxamide + L-Glutamine <=> D-erythro-1-(Imidazol-4-yl)glycerol 3-phosphate + 1-(5'-Phosphoribosyl)-5-amino-4-imidazolecarboxamide + L-Glutamate (R04558, EC 4.3.2.10). Catalysed by imidazole glycerol-phosphate synthase subunit HisF: Hden_3358; imidazole glycerol-phosphate synthase subunit HisH: Hden_3350.
(6) D-erythro-1-(Imidazol-4-yl)glycerol 3-phosphate => 3-(Imidazol-4-yl)-2-oxopropyl phosphate. D-erythro-1-(Imidazol-4-yl)glycerol 3-phosphate <=> 3-(Imidazol-4-yl)-2-oxopropyl phosphate + H2O (R03457, EC 4.2.1.19). Catalysed by imidazoleglycerol-phosphate dehydratase: Hden_3348.
(7) 3-(Imidazol-4-yl)-2-oxopropyl phosphate <=> L-Histidinol phosphate. L-Histidinol phosphate + 2-Oxoglutarate <=> 3-(Imidazol-4-yl)-2-oxopropyl phosphate + L-Glutamate (R03243, EC 2.6.1.9). Catalysed by histidinol-phosphate aminotransferase: Hden_2224, Hden_2763.
(8) L-Histidinol phosphate => L-Histidinol. L-Histidinol phosphate + H2O <=> L-Histidinol + Orthophosphate (R03013, EC 3.1.3.15). Catalysed by histidinol-phosphatase: Hden_2649.
(9) L-Histidinol => L-Histidinal. L-Histidinol + NAD+ <=> L-Histidinal + NADH + H+ (R03012, EC 1.1.1.23). Catalysed by histidinol dehydrogenase: Hden_2713.
(10) L-Histidinal => L-Histidine. L-Histidinal + H2O + NAD+ <=> L-Histidine + NADH + H+ (R01163, EC 1.1.1.23). Catalysed by histidinol dehydrogenase: Hden_2713.

Further reactions
L-Glutamate + L-Cysteine => gamma-L-Glutamyl-L-cysteine. ATP + L-Glutamate + L-Cysteine <=> ADP + Orthophosphate + gamma-L-Glutamyl-L-cysteine (R00894, EC 6.3.2.2). Catalysed by glutamate---cysteine ligase: Hden_2582.
L-Histidine => Hercynine. L-Histidine + 3 S-Adenosyl-L-methionine + H+ <=> Hercynine + 3 S-Adenosyl-L-homocysteine (R01169, EC 2.1.1.44). Catalysed by L-histidine Nalpha-methyltransferase: Hden_0229.

Modules complete in this genome
Histidine biosynthesis, PRPP => histidine (M00026)
